Organism: Brassica oleracea
Source: MapMan bin assignment (PLAZA 5.0)

Genes assigned to this bin (2):
- BolC4t27155H
- BolC4t23949H

MapMan bin: Protein homeostasis > ubiquitin-proteasome system > 26S proteasome > 20S core particle > alpha-type components > component alpha type-7
Identifier: 19.2.5.1.1.7
Parent bin: Protein homeostasis > ubiquitin-proteasome system > 26S proteasome > 20S core particle > alpha-type components
